# Oxidative phosphorylation - Bradyrhizobium xenonodulans
KEGG pathway bxn00190
Organism: Bradyrhizobium xenonodulans (Prokaryotes > Bacteria > Alphaproteobacteria > Bradyrhizobium)
Projected from a reference pathway through KEGG orthologs, so not all of it need apply to this organism.
Only part of this genome's gene assignments is listed here.
Class: Metabolism > Energy metabolism

[Reactions]
Succinate + Quinone => Fumarate + Hydroquinone. Quinone + Succinate <=> Hydroquinone + Fumarate (R02164, EC 1.3.5.1). Catalysed by succinate dehydrogenase flavoprotein subunit: sdhA (I3J27_01645); succinate dehydrogenase iron-sulfur subunit: I3J27_01640; succinate dehydrogenase cytochrome b subunit: sdhC (I3J27_01655); succinate dehydrogenase membrane anchor subunit: sdhD (I3J27_01650).
Ubiquinone + NADH + H+ => Ubiquinol + NAD+. Ubiquinone + NADH + H+ + 4 H+ <=> Ubiquinol + NAD+ + 4 H+ (R11945, EC 7.1.1.2). Catalysed by NADH-quinone oxidoreductase subunit E: nuoE (I3J27_20905); NADH-quinone oxidoreductase subunit F: nuoF (I3J27_20895); NADH-quinone oxidoreductase subunit G: nuoG (I3J27_20890); NADH-quinone oxidoreductase subunit H: nuoH (I3J27_20885); NADH-quinone oxidoreductase subunit I: nuoI (I3J27_20880); NADH-quinone oxidoreductase subunit J: I3J27_20875; NADH-quinone oxidoreductase subunit K: nuoK (I3J27_20870); NADH-quinone oxidoreductase subunit L: nuoL (I3J27_20865); NADH-quinone oxidoreductase subunit N: nuoN (I3J27_20855).

[Other genes on the map]
ccoN (I3J27_10160): cytochrome c oxidase cbb3-type subunit I [K00404; EC 7.1.1.9]
ccoN (I3J27_34895): cytochrome c oxidase cbb3-type subunit I [K00404; EC 7.1.1.9]
ccoO (I3J27_10165): cytochrome c oxidase cbb3-type subunit II [K00405]
ccoO (I3J27_34890): cytochrome c oxidase cbb3-type subunit II [K00405]
ccoP (I3J27_10175): cytochrome c oxidase cbb3-type subunit III [K00406]
ccoP (I3J27_34880): cytochrome c oxidase cbb3-type subunit III [K00406]
I3J27_08635: cytochrome b N-terminal domain-containing protein [K00410]
petA (I3J27_08630): ubiquinol-cytochrome c reductase iron-sulfur subunit [K00411; EC 7.1.1.8]
ppa (I3J27_01455): inorganic pyrophosphatase [K01507; EC 3.6.1.1]
I3J27_03805: F0F1 ATP synthase subunit A [K02108]
I3J27_03790: ATP F0F1 synthase subunit B [K02109]
atpA (I3J27_02010): F-type H+/Na+-transporting ATPase subunit alpha [K02111; EC 7.1.2.2, 7.2.2.1]
atpD (I3J27_02020): F-type H+/Na+-transporting ATPase subunit beta [K02112; EC 7.1.2.2, 7.2.2.1]
I3J27_03735: cytochrome c oxidase assembly protein [K02258]
I3J27_18820: cytochrome C oxidase subunit II [K02275; EC 7.1.1.9]
I3J27_03740: cytochrome c oxidase subunit 3 [K02276; EC 7.1.1.9]
cyoB (I3J27_03070): cytochrome o ubiquinol oxidase subunit I [K02298; EC 7.1.1.3]
cyoB (I3J27_09880): cytochrome o ubiquinol oxidase subunit I [K02298; EC 7.1.1.3]
cyoD (I3J27_03060): cytochrome o ubiquinol oxidase subunit IV [K02300]
cyoD (I3J27_09890): cytochrome o ubiquinol oxidase subunit IV [K02300]
I3J27_05665: cytochrome c family protein [K08738]
I3J27_35850: cytochrome c family protein [K08738]
ppk2 (I3J27_10445): polyphosphate kinase [K22468; EC 2.7.4.34]
ppk2 (I3J27_27530): polyphosphate kinase [K22468; EC 2.7.4.34]

[Modules complete in this genome]
Cytochrome c oxidase, cbb3-type (M00156)
NADH:quinone oxidoreductase, prokaryotes (M00144)
Succinate dehydrogenase, prokaryotes (M00149)
Cytochrome bc1 complex respiratory unit (M00151)
Cytochrome c oxidase, prokaryotes (M00155)
F-type ATPase, prokaryotes and chloroplasts (M00157)
